Organism: Triticum turgidum
Source: MapMan bin assignment (PLAZA 5.0)

Genes assigned to this bin (2):
- TRITD2Bv1G024140
- TRITD2Av1G017950

MapMan bin: Protein biosynthesis > mRNA quality control > NMD Nonsense-Mediated Decay > eRF1-eRF3 aberrant mRNA detection complex > GTPase component eRF3
Identifier: 17.3.2.1.2
Parent bin: Protein biosynthesis > mRNA quality control > NMD Nonsense-Mediated Decay > eRF1-eRF3 aberrant mRNA detection complex
